Receptor: gzl
Organism: Drosophila melanogaster
Protein name: E3 ubiquitin-protein ligase Godzilla

Ligands in cell-cell communication lists:
Drs (Drosomycin): listed by FlyPhoneDB2; other; low rank; prediction
antr: listed by FlyPhoneDB2; other; low rank; prediction
upd2: listed by FlyPhoneDB2; other; low rank; prediction